Organism: Carica papaya
Source: MapMan bin assignment (PLAZA 5.0)

Component (1):
Cpa.g.sc148.3

Component (1):
Cpa.g.sc130.66

Component (1):
Cpa.g.sc64.119

Component (1):
Cpa.g.sc54.84

Component (1):
Cpa.g.sc43.24

Component (1):
Cpa.g.sc349.3

MapMan bin: Protein homeostasis > ubiquitin-proteasome system > 26S proteasome > 20S core particle > beta-type components
Identifier: 19.2.5.1.2
Parent bin: Protein homeostasis > ubiquitin-proteasome system > 26S proteasome > 20S core particle
Child terms with annotated genes: Protein homeostasis > ubiquitin-proteasome system > 26S proteasome > 20S core particle > beta-type components > component beta type-1 (1); Protein homeostasis > ubiquitin-proteasome system > 26S proteasome > 20S core particle > beta-type components > component beta type-2 (1); Protein homeostasis > ubiquitin-proteasome system > 26S proteasome > 20S core particle > beta-type components > component beta type-3 (1); Protein homeostasis > ubiquitin-proteasome system > 26S proteasome > 20S core particle > beta-type components > component beta type-4 (1); Protein homeostasis > ubiquitin-proteasome system > 26S proteasome > 20S core particle > beta-type components > component beta type-5 (1); Protein homeostasis > ubiquitin-proteasome system > 26S proteasome > 20S core particle > beta-type components > component beta type-6 (1)
